Organism: Hordeum vulgare
Source: MapMan bin assignment (PLAZA 5.0)

Genes assigned to this bin (1):
- Horvu_MOREX_7H01G334200

MapMan bin: Protein homeostasis > ubiquitin-proteasome system > membrane-associated protein degradation > ER-associated protein degradation (ERAD) > substrate processing > deubiquinating protease (OTU1)
Identifier: 19.2.4.2.3.3
Parent bin: Protein homeostasis > ubiquitin-proteasome system > membrane-associated protein degradation > ER-associated protein degradation (ERAD) > substrate processing
